Respiration in Helicobacter pullorum MIT 98 5489
Subsystem of AGORA2 Helicobacter pullorum MIT 98 5489, a genome-scale metabolic model of Helicobacter pullorum MIT 98 5489, version 2.01. It holds 16 reactions and 6 genes.
Reactions are grouped by the subsystem they have in other AGORA2 strains.

1. ATP synthase (four protons for one ATP), periplasmatic
   ADP [cytoplasm] + 4 proton [periplasm] + hydrogenphosphate [cytoplasm] -> ATP [cytoplasm] + Water [cytoplasm] + 3 proton [cytoplasm]

2. cytochrome oxidase bd (ubiquinol-8: 2 protons), periplasmatic
   2 proton [cytoplasm] + 0.5 O2 [cytoplasm] + Ubiquinol-8 [cytoplasm] -> Water [cytoplasm] + 2 proton [periplasm] + Ubiquinone-8 [cytoplasm]

3. hydrogenase (ubiquinone-8: 2 protons), periplasmatic
   Hydrogen [cytoplasm] + 2 proton [cytoplasm] + Ubiquinone-8 [cytoplasm] -> 2 proton [periplasm] + Ubiquinol-8 [cytoplasm]

4. NADH dehydrogenase (ubiquinone-8 ), EC 1.6.5.3
   proton + Nicotinamide adenine dinucleotide - reduced + Ubiquinone-8 -> Nicotinamide adenine dinucleotide + Ubiquinol-8  (cytoplasm)
   Genes: 537972.5.peg.1217
   MetaNetX MNXR83430

5. NADH dehydrogenase (ubiquinone-8 & 3.5 protons), periplasmatic
   4.5 proton [cytoplasm] + Nicotinamide adenine dinucleotide - reduced [cytoplasm] + Ubiquinone-8 [cytoplasm] -> 3.5 proton [periplasm] + Nicotinamide adenine dinucleotide [cytoplasm] + Ubiquinol-8 [cytoplasm]

6. NADH dehydrogenase (demethylmenaquinone-8 & 0 protons), EC 1.6.5.3
   2-Demethylmenaquinone 8 + proton + Nicotinamide adenine dinucleotide - reduced -> 2-Demethylmenaquinol 8 + Nicotinamide adenine dinucleotide  (cytoplasm)
   Genes: 537972.5.peg.1217
   MetaNetX MNXR26765

7. Respiratory nitrate reductase, periplasmic (Ubiquinol), periplasmatic
   Nitrate [periplasm] + Ubiquinol-8 [cytoplasm] -> Water [periplasm] + Nitrite [periplasm] + Ubiquinone-8 [cytoplasm]

8. Ammonia-forming cytochrome c nitrite reductase, periplasmic (Menaquinol), periplasmatic
   2 proton [periplasm] + 3 Menaquinol 8 [cytoplasm] + Nitrite [periplasm] -> 2 Water [periplasm] + 3 Menaquinone 8 [cytoplasm] + Ammonium [periplasm]

9. NADH dehydrogenase (menaquinone-8 & 0 protons), EC 1.6.5.3
   proton + Menaquinone 8 + Nicotinamide adenine dinucleotide - reduced -> Menaquinol 8 + Nicotinamide adenine dinucleotide  (cytoplasm)
   Genes: 537972.5.peg.1217
   MetaNetX MNXR83428

10. Cytochrome oxidase, proton pump (Menaquinol), periplasmatic
   4 proton [cytoplasm] + Menaquinol 8 [cytoplasm] + 0.5 O2 [cytoplasm] -> Water [cytoplasm] + 4 proton [periplasm] + Menaquinone 8 [cytoplasm]

11. cytochrome oxidase bd (menaquinol-8: 2 protons), periplasmatic
   2 proton [cytoplasm] + Menaquinol 8 [cytoplasm] + 0.5 O2 [cytoplasm] -> Water [cytoplasm] + 2 proton [periplasm] + Menaquinone 8 [cytoplasm]

12. Respiratory nitrate reductase, periplasmic (Menaquinol), periplasmatic
   Menaquinol 8 [cytoplasm] + Nitrate [periplasm] -> Water [periplasm] + Menaquinone 8 [cytoplasm] + Nitrite [periplasm]

13. Ammonia-forming cytochrome c nitrite reductase, periplasmic (Ubiquinol), periplasmatic
   2 proton [periplasm] + Nitrite [periplasm] + 3 Ubiquinol-8 [cytoplasm] -> 2 Water [periplasm] + Ammonium [periplasm] + 3 Ubiquinone-8 [cytoplasm]

14. Polysulfide reductase (Menaquinol), periplasmatic
   Menaquinol 8 [cytoplasm] + Polysulfide [periplasm] -> 2 Hydrogen sulfide [periplasm] + Menaquinone 8 [cytoplasm]

15. cytochrome-c oxidase (2 protons), EC 1.9.3.1
   2 Ferrocytochrome C + 2 proton + 0.5 O2 -> 2 Ferricytochrome c + Water  (cytoplasm)
   Genes: 537972.5.peg.1455 and 537972.5.peg.1456 and 537972.5.peg.1457 and 537972.5.peg.1458
   MetaNetX MNXR68605

16. Cytochrome c nitrite reductase, EC 1.7.2.2
   6 Ferricytochrome c + 2 Water + Ammonium <-> 6 Ferrocytochrome C + 8 proton + Nitrite  (cytoplasm)
   Genes: 537972.5.peg.1372
   MetaNetX MNXR93873